Biotin biosynthesis in Thiocystis violascens DSM 198

Class: Cofactor biosynthesis. Proteins placed by automatic annotation (unreviewed entries).

Sub-pathway: 7,8-diaminononanoate from 8-amino-7-oxononanoate (SAM route)
Step 1 of 1: adenosylmethionine--8-amino-7-oxononanoate transaminase (EC 2.6.1.62). Genes: bioA (Thivi_4332, I3YGM4)
  (8S)-8-amino-7-oxononanoate + S-adenosyl-L-methionine = S-adenosyl-4-methylsulfanyl-2-oxobutanoate + (7R,8S)-7,8-diammoniononanoate [RHEA:16861]

Sub-pathway: biotin from 7,8-diaminononanoate
Step 1 of 2: dethiobiotin synthase (EC 6.3.3.3). Genes: bioD (Thivi_1766, I3Y9S2)
  (7R,8S)-7,8-diammoniononanoate + CO2 + ATP = (4R,5S)-dethiobiotin + ADP + phosphate + 3 H(+) [RHEA:15805]
Step 2 of 2: biotin synthase (EC 2.8.1.6). Genes: bioB (Thivi_1762, I3Y9R8)
  (4R,5S)-dethiobiotin + (sulfur carrier)-SH + 2 reduced [2Fe-2S]-[ferredoxin] + 2 S-adenosyl-L-methionine = (sulfur carrier)-H + biotin + 2 5'-deoxyadenosine + 2 L-methionine + 2 oxidized [2Fe-2S]-[ferredoxin] [RHEA:22060]

Not placed at a step:
Member: malonyl-[acyl-carrier protein] O-methyltransferase (EC 2.1.1.197). Genes: bioC (Thivi_1765, I3Y9S1)
  malonyl-[ACP] + S-adenosyl-L-methionine = malonyl-[ACP] methyl ester + S-adenosyl-L-homocysteine [RHEA:17105]
Member: 8-amino-7-oxononanoate synthase (EC 2.3.1.47). Genes: bioF (Thivi_1763, I3Y9R9)
  6-carboxyhexanoyl-[ACP] + L-alanine + H(+) = (8S)-8-amino-7-oxononanoate + holo-[ACP] + CO2 [RHEA:42288]
Member: pimeloyl-[acyl-carrier protein] methyl ester esterase (EC 3.1.1.85). Genes: bioH (Thivi_1764, I3Y9S0)
  6-carboxyhexanoyl-[ACP] methyl ester + H2O = 6-carboxyhexanoyl-[ACP] + methanol + H(+) [RHEA:42700]
